Pathway: oxygen homeostasis pathway
Species: Heterocephalus glaber
Database: Rat Genome Database Pathway Ontology annotations
Description: The pathways involved in responding to changes in and maintenance of adequate oxygen levels.
Identifier: PW:0000356
Parent terms: is a inorganic chemical homeostasis pathway
Child terms with annotated genes: hypoxia inducible factor pathway (86); altered oxygen homeostasis pathway (1)
Evidence codes: ISO sequence orthology

Genes annotated directly (1):
- Serpine1 (serpin family E member 1): ISO PMID:12669121

Further genes annotated to more specific terms (85):
- Flt1 (fms related receptor tyrosine kinase 1)
- Cited2 (Cbp/p300 interacting transactivator with ED-rich tail 2)
- Gata2 (GATA binding protein 2)
- Akt1 (AKT serine/threonine kinase 1)
- Slc11a2 (solute carrier family 11 member 2)
- Bhlhe41 (basic helix-loop-helix family member e41)
- Sat2 (spermidine/spermine N1-acetyltransferase family member 2)
- Npm1 (nucleophosmin 1)
- Pfkl (phosphofructokinase, liver type)
- Cxcl12 (C-X-C motif chemokine ligand 12)
- Lep (leptin)
- Ets1 (ETS proto-oncogene 1, transcription factor)
- Twist1 (twist family bHLH transcription factor 1)
- Smad3 (SMAD family member 3)
- Hnf4a (hepatocyte nuclear factor 4 alpha)
- Gck (glucokinase)
- Mcl1 (MCL1 apoptosis regulator, BCL2 family member)
- Hk1 (hexokinase 1)
- Itgb2 (integrin subunit beta 2)
- Vegfa (vascular endothelial growth factor A)
- Plin2 (perilipin 2)
- Edn1 (endothelin 1)
- Os9 (OS9 endoplasmic reticulum lectin)
- Tfrc (transferrin receptor)
- Fxn (frataxin)
- Hif1an (hypoxia inducible factor 1 subunit alpha inhibitor)
- Ncoa2 (nuclear receptor coactivator 2)
- Crebbp (CREB binding lysine acetyltransferase)
- Pgm1 (phosphoglucomutase 1)
- Pgk1 (phosphoglycerate kinase 1)
- Cops5 (COP9 signalosome subunit 5)
- Eno1 (enolase 1)
- Fech (ferrochelatase)
- Tert (telomerase reverse transcriptase)
- Pfkfb3 (6-phosphofructo-2-kinase/fructose-2,6-biphosphatase 3)
- Aldoa (aldolase, fructose-bisphosphate A)
- Egln2 (egl-9 family hypoxia inducible factor 2)
- Eloc (elongin C)
- Creb1 (cAMP responsive element binding protein 1)
- Cul2 (cullin 2)
- Hif3a (hypoxia inducible factor 3 subunit alpha)
- Igfbp1 (insulin like growth factor binding protein 1)
- Rbx1 (ring-box 1)
- Hif1a (hypoxia inducible factor 1 subunit alpha)
- Jun (Jun proto-oncogene, AP-1 transcription factor subunit)
- Hmox1 (heme oxygenase 1)
- Pkm (pyruvate kinase M1/2)
- Ca9 (carbonic anhydrase 9)
- Nos2 (nitric oxide synthase 2)
- Egln3 (egl-9 family hypoxia inducible factor 3)
- LOC101719398 (serotransferrin)
- Id2 (inhibitor of DNA binding 2)
- Elk1 (ETS transcription factor ELK1)
- Apex1 (apurinic/apyrimidinic endodeoxyribonuclease 1)
- Hk2 (hexokinase 2)
- Sirt1 (sirtuin 1)
- Vhl (von Hippel-Lindau tumor suppressor)
- Sat1 (spermidine/spermine N1-acetyltransferase 1)
- Nt5e (5'-nucleotidase ecto)
- Sp1 (Sp1 transcription factor)
- Cp (ceruloplasmin)
- Cxcr4 (C-X-C motif chemokine receptor 4)
- Adora2a (adenosine A2a receptor)
- Mmp14 (matrix metallopeptidase 14)
- Bnip3 (BCL2 interacting protein 3)
- Epas1 (endothelial PAS domain protein 1)
- Egln1 (egl-9 family hypoxia inducible factor 1)
- Hdac7 (histone deacetylase 7)
- Pou5f1 (POU class 5 homeobox 1)
- Ndrg1 (N-myc downstream regulated 1)
- Furin (furin, paired basic amino acid cleaving enzyme)
- Arnt2 (aryl hydrocarbon receptor nuclear translocator 2)
- Bhlhe40 (basic helix-loop-helix family member e40)
- Adm (adrenomedullin)
- Eif3e (eukaryotic translation initiation factor 3 subunit E)
- Arnt (aryl hydrocarbon receptor nuclear translocator)
- Smad4 (SMAD family member 4)
- Kdr (kinase insert domain receptor)
- Elob (elongin B)
- Slc2a1 (solute carrier family 2 member 1)
- Fos (Fos proto-oncogene, AP-1 transcription factor subunit)
- Eng (endoglin)
- Rack1 (receptor for activated C kinase 1)
- Efna1 (ephrin A1)
- Ncoa1 (nuclear receptor coactivator 1)
